EMBL GEMs Lactobacillus senioris DSM 24302 JCM 17472: Transport, Inner Membrane
Organism: Lactobacillus senioris DSM 24302 JCM 17472
59 reactions and 16 genes.
The model file names no subsystems; reactions are grouped by the subsystem or pathway that their identifiers have in BiGG, VMH, KEGG or MetaCyc, so a group may be only a fragment of its pathway.

1. 1,2 diacylglycerol transport via flipping (periplasm to cytoplasm, n-C12:0) (12DGR120tipp)
   1,2-Diacyl-sn-glycerol (didodecanoyl, n-C12:0) [periplasm] → 1,2-Diacyl-sn-glycerol (didodecanoyl, n-C12:0) [cytosol]

2. 1,2 diacylglycerol transport via flipping (periplasm to cytoplasm, n-C14:0) (12DGR140tipp)
   1,2-Diacyl-sn-glycerol (ditetradecanoyl, n-C14:0) [periplasm] → 1,2-Diacyl-sn-glycerol (ditetradecanoyl, n-C14:0) [cytosol]

3. 1,2 diacylglycerol transport via flipping (periplasm to cytoplasm, n-C18:0) (12DGR180tipp)
   1,2-Diacyl-sn-glycerol (dioctadecanoyl, n-C18:0) [periplasm] → 1,2-Diacyl-sn-glycerol (dioctadecanoyl, n-C18:0) [cytosol]

4. 1,2 diacylglycerol transport via flipping (periplasm to cytoplasm, n-C18:1) (12DGR181tipp)
   1,2-Diacyl-sn-glycerol (dioctadec-11-enoyl, n-C18:1) [periplasm] → 1,2-Diacyl-sn-glycerol (dioctadec-11-enoyl, n-C18:1) [cytosol]

5. 2-Acyl-sn-glycero-3-phosphatidate (n-C16:0) transporter via facilitated diffusion (periplasm) (2AGPA160tipp)
   2-hexadecanoyl-sn-glycerol 3-phosphate [periplasm] → 2-hexadecanoyl-sn-glycerol 3-phosphate [cytosol]

6. 2-Acyl-sn-glycero-3-phosphoethanolamine (n-C12:0) transporter via facilitated diffusion (periplasm) (2AGPE120tipp)
   2-Acyl-sn-glycero-3-phosphoethanolamine (n-C12:0) [periplasm] → 2-Acyl-sn-glycero-3-phosphoethanolamine (n-C12:0) [cytosol]

7. 2-Acyl-sn-glycero-3-phosphoethanolamine (n-C14:0) transporter via facilitated diffusion (periplasm) (2AGPE140tipp)
   2-Acyl-sn-glycero-3-phosphoethanolamine (n-C14:0) [periplasm] → 2-Acyl-sn-glycero-3-phosphoethanolamine (n-C14:0) [cytosol]

8. 2-Acyl-sn-glycero-3-phosphoethanolamine (n-C16:0) transporter via facilitated diffusion (periplasm) (2AGPE160tipp)
   2-Acyl-sn-glycero-3-phosphoethanolamine (n-C16:0) [periplasm] → 2-Acyl-sn-glycero-3-phosphoethanolamine (n-C16:0) [cytosol]

9. 2-Acyl-sn-glycero-3-phosphoethanolamine (n-C16:1) transporter via facilitated diffusion (periplasm) (2AGPE161tipp)
   2-Acyl-sn-glycero-3-phosphoethanolamine (n-C16:1) [periplasm] → 2-Acyl-sn-glycero-3-phosphoethanolamine (n-C16:1) [cytosol]

10. 2-Acyl-sn-glycero-3-phosphoethanolamine (n-C18:0) transporter via facilitated diffusion (periplasm) (2AGPE180tipp)
   2-Acyl-sn-glycero-3-phosphoethanolamine (n-C18:0) [periplasm] → 2-Acyl-sn-glycero-3-phosphoethanolamine (n-C18:0) [cytosol]

11. 2-Acyl-sn-glycero-3-phosphoglycerol (n-C14:0) transporter via facilitated diffusion (periplasm) (2AGPG140tipp)
   2-Acyl-sn-glycero-3-phosphoglycerol (n-C14:0) [periplasm] → 2-Acyl-sn-glycero-3-phosphoglycerol (n-C14:0) [cytosol]

12. 2-Acyl-sn-glycero-3-phosphoglycerol (n-C16:0) transporter via facilitated diffusion (periplasm) (2AGPG160tipp)
   2-Acyl-sn-glycero-3-phosphoglycerol (n-C16:0) [periplasm] → 2-Acyl-sn-glycero-3-phosphoglycerol (n-C16:0) [cytosol]

13. 2-Acyl-sn-glycero-3-phosphoglycerol (n-C16:1) transporter via facilitated diffusion (periplasm) (2AGPG161tipp)
   2-Acyl-sn-glycero-3-phosphoglycerol (n-C16:1) [periplasm] → 2-Acyl-sn-glycero-3-phosphoglycerol (n-C16:1) [cytosol]

14. 2-Acyl-sn-glycero-3-phosphoglycerol (n-C18:0) transporter via facilitated diffusion (periplasm) (2AGPG180tipp)
   2-Acyl-sn-glycero-3-phosphoglycerol (n-C18:0) [periplasm] → 2-Acyl-sn-glycero-3-phosphoglycerol (n-C18:0) [cytosol]

15. 2-Acyl-sn-glycero-3-phosphoglycerol (n-C18:1) transporter via facilitated diffusion (periplasm) (2AGPG181tipp)
   2-Acyl-sn-glycero-3-phosphoglycerol (n-C18:1) [periplasm] → 2-Acyl-sn-glycero-3-phosphoglycerol (n-C18:1) [cytosol]

16. 4 hydroxyphenylacetate transport in via proton symport periplasm (4HOXPACt2pp)
   H+ [periplasm] + 4-Hydroxyphenylacetate [periplasm] → H+ [cytosol] + 4-Hydroxyphenylacetate [cytosol]
   Genes: WP_056978034.1

17. Adenosine transport in via proton symport (periplasm) (ADNt2pp)
   Adenosine [periplasm] + H+ [periplasm] ⇌ Adenosine [cytosol] + H+ [cytosol]

18. Aminoimidazole riboside facilitated transport periplasm (AIRStpp)
   Aminoimidazole-riboside [periplasm] ⇌ Aminoimidazole-riboside [cytosol]

19. L-arginine transport via ABC system (periplasm) (ARGabcpp), EC 3.6.3.21
   ATP [cytosol] + H2O [cytosol] + L-Arginine [periplasm] → ADP [cytosol] + L-Arginine [cytosol] + H+ [cytosol] + Phosphate [cytosol]
   Genes: WP_056977287.1 and WP_056978214.1

20. Calcium transport via ABC system (periplasm) (CA2abcpp), EC 3.6.3.8
   ATP [cytosol] + H2O [cytosol] + Calcium [periplasm] → ADP [cytosol] + Calcium [cytosol] + H+ [cytosol] + Phosphate [cytosol]
   Genes: WP_056978714.1 or WP_056978848.1

21. D-carnitine outward transport (H+ antiport) (CRNDt2rpp)
   D-Carnitine [periplasm] + H+ [periplasm] ⇌ D-Carnitine [cytosol] + H+ [cytosol]
   Genes: WP_082620526.1

22. L-carnitine outward transport (H+ antiport) (CRNt2rpp)
   L-Carnitine [periplasm] + H+ [periplasm] ⇌ L-Carnitine [cytosol] + H+ [cytosol]
   Genes: WP_082620526.1

23. L-cysteine uptake via ABC system (periplasm) (CYSabcpp), EC 3.6.3.21
   ATP [cytosol] + H2O [cytosol] + L-Cysteine [periplasm] → ADP [cytosol] + L-Cysteine [cytosol] + H+ [cytosol] + Phosphate [cytosol]
   Genes: WP_056977231.1 and WP_056977235.1 and WP_082620558.1

24. D-arabinose transport via proton antiport (periplasm) (DARBt3ipp)
   H+ [periplasm] + D Arabinose [cytosol] → H+ [cytosol] + D Arabinose [periplasm]
   Genes: WP_056977514.1 or WP_056978234.1

25. Deoxy D ribose transport via proton symport periplasm (DRIBtpp)
   H+ [periplasm] + Deoxyribose [periplasm] ⇌ H+ [cytosol] + Deoxyribose [cytosol]
   Genes: WP_056977305.1

26. Iron(II) transport out via antiport (periplasm) (FE2t4pp)
   Fe2+ [cytosol] + H+ [periplasm] + Potassium [periplasm] → H+ [cytosol] + Potassium [cytosol] + Fe2+ [periplasm]

27. Iron (III) transport via ABC system (GTP) (periplasm) (FE3Gabcpp)
   GTP [cytosol] + H2O [cytosol] + Fe3+ [periplasm] → Fe3+ [cytosol] + GDP [cytosol] + H+ [cytosol] + Phosphate [cytosol]

28. Guanosine transport in via proton symport (periplasm) (GSNt2pp)
   Guanosine [periplasm] + H+ [periplasm] → Guanosine [cytosol] + H+ [cytosol]

29. Guanine transport in via proton symport (periplasm) (GUAt2pp)
   Guanine [periplasm] + H+ [periplasm] → Guanine [cytosol] + H+ [cytosol]
   Genes: WP_056977785.1

30. Guanine transport via diffusion (periplasm) (GUAtpp)
   Guanine [periplasm] ⇌ Guanine [cytosol]

31. H2O transport via diffusion (periplasm) (H2Otpp)
   H2O [periplasm] ⇌ H2O [cytosol]
   Genes: WP_056978808.1 (can also be spontaneous)

32. L-histidine transport via ABC system (periplasm) (HISabcpp), EC 3.6.3.21
   ATP [cytosol] + H2O [cytosol] + L-Histidine [periplasm] → ADP [cytosol] + H+ [cytosol] + L-Histidine [cytosol] + Phosphate [cytosol]
   Genes: WP_056977287.1 and WP_056978214.1

33. Hypoxanthine transport in via proton symport (periplasm) (HXANt2pp)
   H+ [periplasm] + Hypoxanthine [periplasm] → H+ [cytosol] + Hypoxanthine [cytosol]
   Genes: WP_056977785.1

34. Hypoxanthine transport (periplasm) (HYXNtpp)
   Hypoxanthine [periplasm] ⇌ Hypoxanthine [cytosol]

35. L-lysine transport via ABC system (periplasm) (LYSabcpp), EC 3.6.3.21
   ATP [cytosol] + H2O [cytosol] + L-Lysine [periplasm] → ADP [cytosol] + H+ [cytosol] + L-Lysine [cytosol] + Phosphate [cytosol]
   Genes: WP_056977287.1 and WP_056978214.1

36. L-lysine transport in via proton symport (periplasm) (LYSt2pp)
   H+ [periplasm] + L-Lysine [periplasm] → H+ [cytosol] + L-Lysine [cytosol]
   Genes: WP_056978589.1

37. Phosphatidate transport via ABC system (n-C12:0, periplasm) (PA120abcpp)
   ATP [cytosol] + H2O [cytosol] + 1,2-didodecanoyl-sn-glycerol 3-phosphate [cytosol] → ADP [cytosol] + H+ [cytosol] + Phosphate [cytosol] + 1,2-didodecanoyl-sn-glycerol 3-phosphate [periplasm]
   Genes: WP_056977596.1

38. Phosphatidate transport via ABC system (n-C14:0, periplasm) (PA140abcpp)
   ATP [cytosol] + H2O [cytosol] + 1,2-ditetradecanoyl-sn-glycerol 3-phosphate [cytosol] → ADP [cytosol] + H+ [cytosol] + Phosphate [cytosol] + 1,2-ditetradecanoyl-sn-glycerol 3-phosphate [periplasm]
   Genes: WP_056977596.1

39. Phosphatidate transport via ABC system (n-C16:0, periplasm) (PA160abcpp)
   ATP [cytosol] + H2O [cytosol] + 1,2-dihexadecanoyl-sn-glycerol 3-phosphate [cytosol] → ADP [cytosol] + H+ [cytosol] + Phosphate [cytosol] + 1,2-dihexadecanoyl-sn-glycerol 3-phosphate [periplasm]
   Genes: WP_056977596.1

40. Phosphatidate transport via ABC system (n-C18:0, periplasm) (PA180abcpp)
   ATP [cytosol] + H2O [cytosol] + 1,2-dioctadecanoyl-sn-glycerol 3-phosphate [cytosol] → ADP [cytosol] + H+ [cytosol] + Phosphate [cytosol] + 1,2-dioctadecanoyl-sn-glycerol 3-phosphate [periplasm]
   Genes: WP_056977596.1

41. Phosphatidate transport via ABC system (n-C18:1, periplasm) (PA181abcpp)
   ATP [cytosol] + H2O [cytosol] + 1,2-dioctadec-11-enoyl-sn-glycerol 3-phosphate [cytosol] → ADP [cytosol] + H+ [cytosol] + Phosphate [cytosol] + 1,2-dioctadec-11-enoyl-sn-glycerol 3-phosphate [periplasm]
   Genes: WP_056977596.1

42. Phosphatidylethanolamine transport via ABC system (n-C12:0, periplasm) (PE120abcpp)
   ATP [cytosol] + H2O [cytosol] + Phosphatidylethanolamine (didodecanoyl, n-C12:0) [cytosol] → ADP [cytosol] + H+ [cytosol] + Phosphate [cytosol] + Phosphatidylethanolamine (didodecanoyl, n-C12:0) [periplasm]
   Genes: WP_056977596.1

43. Phosphatidylethanolamine transport via ABC system (n-C14:0, periplasm) (PE140abcpp)
   ATP [cytosol] + H2O [cytosol] + Phosphatidylethanolamine (ditetradecanoyl, n-C14:0) [cytosol] → ADP [cytosol] + H+ [cytosol] + Phosphate [cytosol] + Phosphatidylethanolamine (ditetradecanoyl, n-C14:0) [periplasm]
   Genes: WP_056977596.1

44. Phosphatidylethanolamine transport via ABC system (n-C16:0, periplasm) (PE160abcpp)
   ATP [cytosol] + H2O [cytosol] + Phosphatidylethanolamine (dihexadecanoyl, n-C16:0) [cytosol] → ADP [cytosol] + H+ [cytosol] + Phosphate [cytosol] + Phosphatidylethanolamine (dihexadecanoyl, n-C16:0) [periplasm]
   Genes: WP_056977596.1

45. Phosphatidylethanolamine transport via ABC system (n-C16:1, periplasm) (PE161abcpp)
   ATP [cytosol] + H2O [cytosol] + Phosphatidylethanolamine (dihexadec-9enoyl, n-C16:1) [cytosol] → ADP [cytosol] + H+ [cytosol] + Phosphate [cytosol] + Phosphatidylethanolamine (dihexadec-9enoyl, n-C16:1) [periplasm]
   Genes: WP_056977596.1

46. Phosphatidylethanolamine transport via ABC system (n-C18:0, periplasm) (PE180abcpp)
   ATP [cytosol] + H2O [cytosol] + Phosphatidylethanolamine (dioctadecanoyl, n-C18:0) [cytosol] → ADP [cytosol] + H+ [cytosol] + Phosphate [cytosol] + Phosphatidylethanolamine (dioctadecanoyl, n-C18:0) [periplasm]
   Genes: WP_056977596.1

47. Phosphatidylglycerophosphate transport via ABC system (n-C12:0, periplasm) (PGP120abcpp)
   ATP [cytosol] + H2O [cytosol] + Phosphatidylglycerophosphate (didodecanoyl, n-C12:0) [cytosol] → ADP [cytosol] + H+ [cytosol] + Phosphate [cytosol] + Phosphatidylglycerophosphate (didodecanoyl, n-C12:0) [periplasm]
   Genes: WP_056977596.1

48. Phosphatidylglycerophosphate transport via ABC system (n-C14:0, periplasm) (PGP140abcpp)
   ATP [cytosol] + H2O [cytosol] + Phosphatidylglycerophosphate (ditetradecanoyl, n-C14:0) [cytosol] → ADP [cytosol] + H+ [cytosol] + Phosphate [cytosol] + Phosphatidylglycerophosphate (ditetradecanoyl, n-C14:0) [periplasm]
   Genes: WP_056977596.1

49. Phosphatidylglycerophosphate transport via ABC system (n-C16:0, periplasm) (PGP160abcpp)
   ATP [cytosol] + H2O [cytosol] + Phosphatidylglycerophosphate (dihexadecanoyl, n-C16:0) [cytosol] → ADP [cytosol] + H+ [cytosol] + Phosphate [cytosol] + Phosphatidylglycerophosphate (dihexadecanoyl, n-C16:0) [periplasm]
   Genes: WP_056977596.1

50. Phosphatidylglycerophosphate transport via ABC system (n-C16:1, periplasm) (PGP161abcpp)
   ATP [cytosol] + H2O [cytosol] + Phosphatidylglycerophosphate (dihexadec-9-enoyl, n-C16:1) [cytosol] → ADP [cytosol] + H+ [cytosol] + Phosphate [cytosol] + Phosphatidylglycerophosphate (dihexadec-9-enoyl, n-C16:1) [periplasm]
   Genes: WP_056977596.1

51. Phosphatidylglycerophosphate transport via ABC system (n-C18:0, periplasm) (PGP180abcpp)
   ATP [cytosol] + H2O [cytosol] + Phosphatidylglycerophosphate (dioctadecanoyl, n-C18:0) [cytosol] → ADP [cytosol] + H+ [cytosol] + Phosphate [cytosol] + Phosphatidylglycerophosphate (dioctadecanoyl, n-C18:0) [periplasm]
   Genes: WP_056977596.1

52. Phosphatidylglycerophosphate transport via ABC system (n-C18:1, periplasm) (PGP181abcpp)
   ATP [cytosol] + H2O [cytosol] + Phosphatidylglycerophosphate (dioctadec-11-enoyl, n-C18:1) [cytosol] → ADP [cytosol] + H+ [cytosol] + Phosphate [cytosol] + Phosphatidylglycerophosphate (dioctadec-11-enoyl, n-C18:1) [periplasm]
   Genes: WP_056977596.1

53. L-proline reversible transport via proton symport (periplasm) (PROt2rpp)
   H+ [periplasm] + L-Proline [periplasm] ⇌ H+ [cytosol] + L-Proline [cytosol]
   Genes: WP_082620526.1

54. Shikimate transport in via proton symport (periplasm) (SKMt2pp)
   H+ [periplasm] + Shikimate [periplasm] → H+ [cytosol] + Shikimate [cytosol]

55. D Tagatose transport via PEPPyr PTS periplasm (TAGptspp)
   Phosphoenolpyruvate [cytosol] + D-Tagatose [periplasm] → Pyruvate [cytosol] + D-Tagatose-1-phosphate [cytosol]

56. L-arabinose transport via proton symport (periplasm) (ARBt2rpp)
   L-Arabinose [periplasm] + H+ [periplasm] ⇌ L-Arabinose [cytosol] + H+ [cytosol]

57. L-arabinose transport via proton antiport (periplasm) (ARBt3ipp)
   L-Arabinose [cytosol] + H+ [periplasm] → H+ [cytosol] + L-Arabinose [periplasm]
   Genes: WP_056977514.1

58. Lactose transport via proton aniport (periplasm) (LCTSt3ipp)
   Lactose [cytosol] + H+ [periplasm] → H+ [cytosol] + Lactose [periplasm]
   Genes: WP_056977514.1

59. Lactose transport via proton symport (periplasm) (LCTStpp)
   H+ [periplasm] + Lactose [periplasm] ⇌ H+ [cytosol] + Lactose [cytosol]

Genes: WP_056978034.1, WP_056977514.1, WP_056977287.1, WP_056978214.1, WP_056978714.1, WP_056978848.1, WP_082620526.1, WP_056977231.1, WP_056977235.1, WP_082620558.1, WP_056978234.1, WP_056977305.1, WP_056977785.1, WP_056978808.1, WP_056978589.1, WP_056977596.1